Organism: Pomatostomus ruficeps. Proteins placed by automatic annotation (unreviewed entries).

Sub-pathway: acetoacetate and fumarate from L-phenylalanine
Step 1 of 6: phenylalanine 4-monooxygenase (EC 1.14.16.1). Genes: Pah (POSRUF_R11536, A0A7L2T3W6)
  (6R)-L-erythro-5,6,7,8-tetrahydrobiopterin + L-phenylalanine + O2 = (4aS,6R)-4a-hydroxy-L-erythro-5,6,7,8-tetrahydrobiopterin + L-tyrosine [RHEA:20273]
Step 2 of 6: tyrosine transaminase (EC 2.6.1.5); aromatic-amino-acid transaminase (EC 2.6.1.57). Genes: Tat (POSRUF_R11191, A0A7L2T1B3)
  L-tyrosine + 2-oxoglutarate = 3-(4-hydroxyphenyl)pyruvate + L-glutamate [RHEA:15093]
Step 4 of 6: homogentisate 1,2-dioxygenase (EC 1.13.11.5). Genes: Hgd (POSRUF_R03500, A0A7L2TA22)
  homogentisate + O2 = 4-maleylacetoacetate + H(+) [RHEA:15449]
Step 5 of 6: maleylacetoacetate isomerase (EC 5.2.1.2); glutathione transferase (EC 2.5.1.18). Genes: Gstz1 (POSRUF_R11505, A0A7L2T214)
  4-maleylacetoacetate = 4-fumarylacetoacetate [RHEA:14817]
  RX + glutathione = an S-substituted glutathione + a halide anion + H(+) [RHEA:16437]
Step 6 of 6: fumarylacetoacetase (EC 3.7.1.2). Genes: Fah (POSRUF_R07014, A0A7L2T6T3)
  4-fumarylacetoacetate + H2O = acetoacetate + fumarate + H(+) [RHEA:10244]

Pathway: L-phenylalanine degradation (amino-acid degradation) in Pomatostomus ruficeps.
